Glycolate biosynthesis in Photobacterium indicum

Class: Organic acid metabolism. Proteins placed by automatic annotation (unreviewed entries).

Sub-pathway: glycolate from 2-phosphoglycolate
Step 1 of 1: phosphoglycolate phosphatase (EC 3.1.3.18). Genes: C9J47_17110 (A0A2T3L6M2)
  2-phosphoglycolate + H2O = glycolate + phosphate [RHEA:14369]
